Organism: Mus musculus (translated from human by orthology)

Regulation collected from pathway and interaction resources:
1. Ar (Androgen receptor) regulates transcription of [this gene product] [HTRIdb; PMID 20610535]

Target: Prelid3a
Identifier: Q8VE85
Protein name: PRELI domain containing protein 3A